# Solute transport > porins > outer membrane porin (OEP21)

Organism: Asparagus officinalis
Source: MapMan bin assignment (PLAZA 5.0)

Genes assigned to this bin (2):
- evm.TU.AsparagusV1_07.2425.V1.1
- evm.TU.AsparagusV1_01.1030.V1.1

Identifier: 24.4.2
Parent bin: Solute transport > porins
